Pathway: Folate transport and metabolism - Agrobacterium rubi
KEGG pathway arui04981
Organism: Agrobacterium rubi (Prokaryotes > Bacteria > Alphaproteobacteria > Agrobacterium)
Projected from a reference pathway through KEGG orthologs, so not all of it need apply to this organism.
Class: Organismal Systems > Digestive system

Genes
- G6M88_04990: 5-formyltetrahydrofolate cyclo-ligase [K01934; EC 6.3.3.2]
- G6M88_02810: dihydrofolate reductase [K00287; EC 1.5.1.3]
- G6M88_02595: serine hydroxymethyltransferase [K00600; EC 2.1.2.1]
- G6M88_02805: thymidylate synthase [K00560; EC 2.1.1.45]
- metH (G6M88_03310): methionine synthase [K00548; EC 2.1.1.13]
